Target: Rbm34
Organism: Mus musculus (translated from human by orthology)
Identifier: Q8C5L7
Protein name: RNA-binding protein 34

Regulation collected from pathway and interaction resources:
- Atm (Serine-protein kinase ATM) acts on Rbm34 [SPIKE; PMID 17525332]
- Atr acts on Rbm34 [SPIKE; PMID 18077418]
- Binding partners, no direction known: Ikbkg [InnateDB, Lit-BM-17; PMID 20098747]